Organism: Homo sapiens
Evidence: text mining, prediction, high-throughput screens or automatic expansion of pathway diagrams; not curated as such by hand

Text-mined or predicted regulation:
Transcription factors without a cited paper, each regulates transcription of [this gene product]: CTCF, ETS1, FOXA1, FOXP1, STAT1, TFAP2C [PAZAR, DoRothEA confidence D]; EGR1 [PAZAR, ReMap, DoRothEA confidence B]; FOXK2, KLF5, NEUROD1, RFX5, SIX5, SP1, SP4, SREBF1, ZEB2, ZNF384, ZNF740 [ReMap, DoRothEA confidence D]; RAD21 [ENCODE-proximal]; ZNF263 [HOCOMOCO, JASPAR, PAZAR, DoRothEA confidence C]

Target: CA11
Identifier: O75493
Protein name: Carbonic anhydrase-related protein 11